Butanoate metabolism - Pectobacterium colocasium
KEGG pathway pcoa00650
Organism: Pectobacterium colocasium (Prokaryotes > Bacteria > Enterobacteria > Pectobacterium)
The steps and any description are KEGG's general ones. This genome's genes are matched to them by orthology.
Only part of this genome's gene assignments is listed here.
Class: Metabolism > Carbohydrate metabolism

## Reactions
Succinate <=> Fumarate. Quinone + Succinate <=> Hydroquinone + Fumarate (R02164, EC 1.3.5.1). Catalysed by succinate dehydrogenase iron-sulfur subunit: PJ912_20980; succinate dehydrogenase membrane anchor subunit: sdhD (PJ912_20970); succinate dehydrogenase iron-sulfur subunit: PJ912_09755; succinate dehydrogenase subunit C: frdC (PJ912_09760); succinate dehydrogenase subunit D: frdD (PJ912_09765).
Pyruvate => (S)-2-Acetolactate. (S)-2-Acetolactate + CO2 <=> 2 Pyruvate (R00226, EC 2.2.1.6). Catalysed by acetolactate synthase I/III small subunit: ilvN (PJ912_08495), ilvN (PJ912_08600); acetolactate synthase II small subunit: ilvM (PJ912_11315).
(S)-2-Acetolactate => (R)-Acetoin. (S)-2-Acetolactate <=> (R)-Acetoin + CO2 (R02948, EC 4.1.1.5). Catalysed by acetolactate decarboxylase: budA (PJ912_17475).
